N-acetylmuramate degradation in Cryobacterium fucosi

Class: Amino-sugar metabolism. Proteins placed by automatic annotation (unreviewed entries).

Member: N-acetylmuramic acid 6-phosphate etherase (EC 4.2.1.126). Genes: murQ (E3T48_03530, A0A4R9BFG7)
  N-acetyl-D-muramate 6-phosphate + H2O = N-acetyl-D-glucosamine 6-phosphate + (R)-lactate [RHEA:26410]
